A KEGG organism pathway
Organism: Paraneptunicella aestuarii (Prokaryotes > Bacteria > other Gammaproteobacteria > Paraneptunicella)
Derived from the reference map by orthology, which does not show that the pathway is active here.

Reactions
* Trinitrotoluene => 4-Hydroxylamino-2,6-dinitrotoluene. Trinitrotoluene + 2 NADPH + 2 H+ <=> 4-Hydroxylamino-2,6-dinitrotoluene + 2 NADP+ + H2O (R08014, EC 1.-.-.-). Catalysed by N-ethylmaleimide reductase: KIH87_06055.
* Trinitrotoluene => 4-Hydroxylamino-2,6-dinitrotoluene. Trinitrotoluene + 2 NADH + 2 H+ <=> 4-Hydroxylamino-2,6-dinitrotoluene + 2 NAD+ + H2O (R08017, EC 1.-.-.-). Catalysed by N-ethylmaleimide reductase: KIH87_06055.
* Trinitrotoluene => 2-Hydroxylamino-4,6-dinitrotoluene. Trinitrotoluene + 2 NADH + 2 H+ <=> 2-Hydroxylamino-4,6-dinitrotoluene + 2 NAD+ + H2O (R08042, EC 1.-.-.-). Catalysed by N-ethylmaleimide reductase: KIH87_06055.

The pathway described above: Nitrotoluene degradation - Paraneptunicella aestuarii
KEGG pathway paew00633
Class: Metabolism > Xenobiotics biodegradation and metabolism
